Organism: Cepphus grylle. Proteins placed by automatic annotation (unreviewed entries).

Sub-pathway: UMP from uridine
Step 1 of 1: uridine/cytidine kinase (EC 2.7.1.48). Genes: Uck1 (CEPGRY_R09798, A0A7L3R8V8), Uck2 (CEPGRY_R01876, A0A7L3RCW4), Uckl1 (CEPGRY_R12796, A0A7L3RX92)
  uridine + ATP = UMP + ADP + H(+) [RHEA:16825]
  cytidine + ATP = CMP + ADP + H(+) [RHEA:24674]

Sub-pathway: uracil from uridine (phosphorylase route)
Step 1 of 1: uridine phosphorylase (EC 2.4.2.3); pyrimidine-nucleoside phosphorylase (EC 2.4.2.2). Genes: Upp1 (CEPGRY_R03607, A0A7L3RF62)
  uridine + phosphate = alpha-D-ribose 1-phosphate + uracil [RHEA:24388]

Pathway: UMP biosynthesis via salvage pathway (pyrimidine metabolism) in Cepphus grylle.
